Na+-translocating NADH dehydrogenase in Aegicerativicinus sediminis SM2-F

Genome GCF_015476115.1 (Bacteroidota); 6 of 7 orthologous groups present.

- NqrA, Na+-transporting NADH:ubiquinone oxidoreductase, subunit NqrA (COG1726; EC 7.2.1.1): ISU00_RS10525 (WP_228850619.1, 451 aa)
- NqrB, Na+-transporting NADH:ubiquinone oxidoreductase, subunit NqrB (COG1805; EC 7.2.1.1): ISU00_RS10530 (WP_228850620.1, 407 aa)
- NqrC, Na+-transporting NADH:ubiquinone oxidoreductase, subunit NqrC (COG2869; EC 7.2.1.1): ISU00_RS10535 (WP_228850621.1, 254 aa)
- NqrD, Na+-transporting NADH:ubiquinone oxidoreductase, subunit NqrD (COG1347; EC 7.2.1.1): ISU00_RS10540 (WP_228850622.1, 215 aa)
- NqrE, Na+-transporting NADH:ubiquinone oxidoreductase, subunit NqrE (COG2209; EC 7.2.1.1): ISU00_RS10545 (WP_228850623.1, 242 aa)
- NqrF, Na+-transporting NADH:ubiquinone oxidoreductase, subunit NqrF (COG2871; EC 7.2.1.1): ISU00_RS10550 (WP_228853728.1, 436 aa)
Not found in this genome: NqrM (COG2991)
